A KEGG organism pathway
Organism: Flammeovirgaceae bacterium (Prokaryotes > Bacteria > Bacteroidota > unclassified Flammeovirgaceae)
Projected from a reference pathway through KEGG orthologs, so not all of it need apply to this organism.

## Reaction sequence 1
(1) L-Aspartate => 4-Phospho-L-aspartate. ATP + L-Aspartate <=> ADP + 4-Phospho-L-aspartate (R00480, EC 2.7.2.4). Catalysed by aspartate kinase: D770_17705, D770_07955; bifunctional aspartokinase / homoserine dehydrogenase 1: thrA (D770_26405).
(2) 4-Phospho-L-aspartate => L-Aspartate 4-semialdehyde. L-Aspartate 4-semialdehyde + Orthophosphate + NADP+ <=> 4-Phospho-L-aspartate + NADPH + H+ (R02291, EC 1.2.1.11). Catalysed by aspartate-semialdehyde dehydrogenase: D770_15560.
(3) L-Aspartate 4-semialdehyde => (2S,4S)-4-Hydroxy-2,3,4,5-tetrahydrodipicolinate. L-Aspartate 4-semialdehyde + Pyruvate <=> (2S,4S)-4-Hydroxy-2,3,4,5-tetrahydrodipicolinate + H2O (R10147, EC 4.3.3.7). Catalysed by 4-hydroxy-tetrahydrodipicolinate synthase: D770_00200.
(4) (2S,4S)-4-Hydroxy-2,3,4,5-tetrahydrodipicolinate => 2,3,4,5-Tetrahydrodipicolinate. 2,3,4,5-Tetrahydrodipicolinate + NAD+ + H2O <=> (2S,4S)-4-Hydroxy-2,3,4,5-tetrahydrodipicolinate + NADH + H+ (R04198, EC 1.17.1.8). Catalysed by 4-hydroxy-tetrahydrodipicolinate reductase: D770_25240. Alternatively: 2,3,4,5-Tetrahydrodipicolinate + NADP+ + H2O <=> (2S,4S)-4-Hydroxy-2,3,4,5-tetrahydrodipicolinate + NADPH + H+ (R04199, EC 1.17.1.8). Catalysed by 4-hydroxy-tetrahydrodipicolinate reductase: D770_25240.
(5) 2,3,4,5-Tetrahydrodipicolinate <=> LL-2,6-Diaminoheptanedioate. LL-2,6-Diaminoheptanedioate + 2-Oxoglutarate <=> 2,3,4,5-Tetrahydrodipicolinate + L-Glutamate + H2O (R07613, EC 2.6.1.83). Catalysed by LL-diaminopimelate aminotransferase: D770_25590.
(6) LL-2,6-Diaminoheptanedioate <=> meso-2,6-Diaminoheptanedioate (R02735, EC 5.1.1.7). Catalysed by diaminopimelate epimerase: D770_11100.
(7) meso-2,6-Diaminoheptanedioate => L-Lysine. meso-2,6-Diaminoheptanedioate <=> L-Lysine + CO2 (R00451, EC 4.1.1.20). Catalysed by diaminopimelate decarboxylase: D770_03015.

## Reaction sequence 2 (genes listed for only part of it)
(1) L-Aspartate => 4-Phospho-L-aspartate. Reaction R00480 (D770_17705, D770_07955, thrA), as in step 1 of reaction sequence 1.
(2) 4-Phospho-L-aspartate => L-Aspartate 4-semialdehyde. Reaction R02291 (D770_15560), as in step 2 of reaction sequence 1.
(3) L-Aspartate 4-semialdehyde => (2S,4S)-4-Hydroxy-2,3,4,5-tetrahydrodipicolinate. Reaction R10147 (D770_00200), as in step 3 of reaction sequence 1.
(4) (2S,4S)-4-Hydroxy-2,3,4,5-tetrahydrodipicolinate => 2,3,4,5-Tetrahydrodipicolinate. Reaction R04198 (D770_25240), as in step 4 of reaction sequence 1. Alternatively: Reaction R04199 (D770_25240), as in step 4 of reaction sequence 1.
(5) 2,3,4,5-Tetrahydrodipicolinate => N-Succinyl-2-L-amino-6-oxoheptanedioate. Succinyl-CoA + 2,3,4,5-Tetrahydrodipicolinate + H2O <=> CoA + N-Succinyl-2-L-amino-6-oxoheptanedioate (R04365, EC 2.3.1.117). Catalysed by 2,3,4,5-tetrahydropyridine-2,6-dicarboxylate N-succinyltransferase: dapD (D770_02765).
(6) N-Succinyl-2-L-amino-6-oxoheptanedioate <=> N-Succinyl-LL-2,6-diaminoheptanedioate. N-Succinyl-LL-2,6-diaminoheptanedioate + 2-Oxoglutarate <=> N-Succinyl-2-L-amino-6-oxoheptanedioate + L-Glutamate (R04475, EC 2.6.1.17). Catalysed by acetylornithine/N-succinyldiaminopimelate aminotransferase: D770_20795.
(7) N-Succinyl-LL-2,6-diaminoheptanedioate => LL-2,6-Diaminoheptanedioate. Reaction R02734. No gene is listed for this step.
(8) LL-2,6-Diaminoheptanedioate <=> meso-2,6-Diaminoheptanedioate. Reaction R02735 (D770_11100), as in step 6 of reaction sequence 1.
(9) meso-2,6-Diaminoheptanedioate => L-Lysine. Reaction R00451 (D770_03015), as in step 7 of reaction sequence 1.

## Further reactions
  meso-2,6-Diaminoheptanedioate => UDP-N-acetylmuramoyl-L-alanyl-gamma-D-glutamyl-meso-2,6-diaminopimelate. ATP + UDP-N-acetylmuramoyl-L-alanyl-D-glutamate + meso-2,6-Diaminoheptanedioate <=> ADP + Orthophosphate + UDP-N-acetylmuramoyl-L-alanyl-gamma-D-glutamyl-meso-2,6-diaminopimelate (R02788, EC 6.3.2.13). Catalysed by UDP-N-acetylmuramoyl-L-alanyl-D-glutamate--2,6-diaminopimelate ligase: murE (D770_06175).
  UDP-N-acetylmuramoyl-L-alanyl-gamma-D-glutamyl-meso-2,6-diaminopimelate => UDP-N-acetylmuramoyl-L-alanyl-D-glutamyl-6-carboxy-L-lysyl-D-alanyl-D-alanine. ATP + UDP-N-acetylmuramoyl-L-alanyl-gamma-D-glutamyl-meso-2,6-diaminopimelate + D-Alanyl-D-alanine <=> ADP + Orthophosphate + UDP-N-acetylmuramoyl-L-alanyl-D-glutamyl-6-carboxy-L-lysyl-D-alanyl-D-alanine (R04617, EC 6.3.2.10). Catalysed by Alr-MurF fusion protein: D770_12705; UDP-N-acetylmuramoyl-tripeptide--D-alanyl-D-alanine ligase: D770_12985.
  L-Homoserine <=> L-Aspartate 4-semialdehyde. L-Homoserine + NAD+ <=> L-Aspartate 4-semialdehyde + NADH + H+ (R01773, EC 1.1.1.3). Catalysed by homoserine dehydrogenase: D770_16125; bifunctional aspartokinase / homoserine dehydrogenase 1: thrA.
  L-Homoserine <=> L-Aspartate 4-semialdehyde. L-Homoserine + NADP+ <=> L-Aspartate 4-semialdehyde + NADPH + H+ (R01775, EC 1.1.1.3). Catalysed by homoserine dehydrogenase: D770_16125; bifunctional aspartokinase / homoserine dehydrogenase 1: thrA.

## Compounds on the reference map, across all species
Acetyl-CoA; 2-Oxoglutarate; L-Lysine; L-Aspartate; L-Homoserine; 2-Oxoadipate; L-Aspartate 4-semialdehyde; N6-(L-1,3-Dicarboxypropyl)-L-lysine; LL-2,6-Diaminoheptanedioate; meso-2,6-Diaminoheptanedioate; L-2-Aminoadipate; (R)-2-Hydroxybutane-1,2,4-tricarboxylate; 4-Phospho-L-aspartate; L-2-Amino-6-oxoheptanedioate; 2,3,4,5-Tetrahydrodipicolinate; (Z)-But-1-ene-1,2,4-tricarboxylate; L-2-Aminoadipate 6-semialdehyde; N6-Acetyl-LL-2,6-diaminoheptanedioate; N-Succinyl-LL-2,6-diaminoheptanedioate; N-Succinyl-2-L-amino-6-oxoheptanedioate; UDP-N-acetylmuramoyl-L-alanyl-gamma-D-glutamyl-meso-2,6-diaminopimelate; UDP-N-acetylmuramoyl-L-alanyl-D-glutamyl-6-carboxy-L-lysyl-D-alanyl-D-alanine; alpha-Aminoadipoyl-S-acyl enzyme; N-Acetyl-L-2-amino-6-oxopimelate; L-2-Aminoadipate adenylate; Homoisocitrate; L-Pyrrolysine; LysW-gamma-L-alpha-aminoadipate; LysW-gamma-L-alpha-aminoadipyl 6-phosphate; LysW-gamma-L-alpha-aminoadipate 6-semialdehyde; LysW-gamma-L-lysine; (2S,4S)-4-Hydroxy-2,3,4,5-tetrahydrodipicolinate; (2R,3R)-3-Methylornithine; (2R,3R)-3-Methylornithinyl-N6-lysine; (2R,3R)-3-Methylglutamyl-5-semialdehyde-N6-lysine

The pathway described above: Lysine biosynthesis - Flammeovirgaceae bacterium
KEGG pathway fbt00300
Class: Metabolism > Amino acid metabolism

## Modules complete in this genome
  Lysine biosynthesis, DAP aminotransferase pathway, aspartate => lysine (M00527)

## Related pathways
  Glycolysis / Gluconeogenesis; Citrate cycle (TCA cycle); Alanine, aspartate and glutamate metabolism; Glycine, serine and threonine metabolism; Lysine degradation; Peptidoglycan biosynthesis; Pyruvate metabolism
